# AALP_AA5G277200 targets

Organism: Arabis alpina
Source: PlantRegMap
Method: promoter motif matches that lie in conserved elements or pass the FunTFBS conservation filter

Targets with a functional binding site (FunTFBS) (10):
AALP_AA1G053200 AALP_AA5G274700 AALP_AA8G171200 AALP_AA4G119400 AALP_AA5G203400 AALP_AA6G065500 AALP_AA5G062700 AALP_AA4G119500 AALP_AA4G090900 AALP_AA5G246300

Targets with a motif in a conserved element (80):
AALP_AA3G075800, AALP_AA8G202500, AALP_AA3G318400, AALP_AA6G172400, AALP_AA2G238700, AALP_AA3G008100, AALP_AA6G118100, AALP_AA8G468900, AALP_AA8G511900, AALP_AA8G045600, AALP_AA5G066400, AALP_AA6G190600, AALP_AA7G245600, AALP_AA8G045500, AALP_AA6G291300, AALP_AA6G359000, AALP_AA8G392300, AALP_AA8G254700, AALP_AA8G440400, AALP_AA7G270600, AALP_AA7G163300, AALP_AA3G047600, AALP_AA3G056400, AALP_AA2G133400, AALP_AA5G039600,
AALP_AA2G158500, AALP_AA5G141400, AALP_AAs43032U000100, AALP_AA8G252300, AALP_AA7G254800, AALP_AA7G257600, AALP_AA6G358100, AALP_AA5G190300, AALP_AA8G064800, AALP_AA4G075800, AALP_AA8G511800, SPL1, AALP_AA1G094100, AALP_AAs60861U000300, AALP_AA3G201900, AALP_AA4G223100, AALP_AA5G177300, AALP_AA2G115500, AALP_AA7G261300, AALP_AA6G355300, AALP_AA1G094300, AALP_AA5G268300, AALP_AA8G292100, AALP_AA7G137600, AALP_AA8G128900,
AALP_AA3G004300, AALP_AA5G139600, AALP_AA1G169300, AALP_AA2G026900, AALP_AA1G300900, AALP_AA4G271900, AALP_AA1G283900, AALP_AA3G014900, AALP_AA6G102400, AALP_AA4G020900, AALP_AA6G251400, AALP_AA8G374200, AALP_AA4G259100, AALP_AA6G092500, AALP_AA8G389700, AALP_AA3G373400, AALP_AAs60089U000400, AALP_AA8G062300, AALP_AA4G210100, AALP_AA5G135800, AALP_AA8G401100, AALP_AA8G127400, AALP_AA8G252400, AALP_AAs67696U000600, AALP_AA1G315700,
AALP_AA7G095200, AALP_AA4G049100, AALP_AA4G168100, AALP_AA6G094900, AALP_AA3G011800
